Citrate cycle (TCA cycle) - Achromobacter mucicolens
KEGG pathway amui00020
Organism: Achromobacter mucicolens (Prokaryotes > Bacteria > Betaproteobacteria > Achromobacter)
The steps and any description are KEGG's general ones. This genome's genes are matched to them by orthology.
Only part of this genome's gene assignments is listed here.
Class: Metabolism > Carbohydrate metabolism

[Citrate cycle, second carbon oxidation, 2-oxoglutarate => oxaloacetate (module M00011, complete in this genome)]
1) 2-Oxoglutarate + Enzyme N6-(lipoyl)lysine => [Dihydrolipoyllysine-residue succinyltransferase] S-succinyldihydrolipoyllysine. Reaction R00621 then R03316 or R01700.
2) [Dihydrolipoyllysine-residue succinyltransferase] S-succinyldihydrolipoyllysine <=> Succinyl-CoA + Enzyme N6-(dihydrolipoyl)lysine. Succinyl-CoA + Enzyme N6-(dihydrolipoyl)lysine <=> CoA + [Dihydrolipoyllysine-residue succinyltransferase] S-succinyldihydrolipoyllysine (R02570, EC 2.3.1.61). Catalysed by 2-oxoglutarate dehydrogenase E2 component (dihydrolipoamide succinyltransferase): odhB (PE062_03490).
3) Enzyme N6-(dihydrolipoyl)lysine <=> Enzyme N6-(lipoyl)lysine. Enzyme N6-(dihydrolipoyl)lysine + NAD+ <=> Enzyme N6-(lipoyl)lysine + NADH + H+ (R07618, EC 1.8.1.4). Catalysed by dihydrolipoyl dehydrogenase: PE062_09010, lpdA (PE062_21330).
4) Succinyl-CoA <=> Succinate. ATP + Succinate + CoA <=> ADP + Orthophosphate + Succinyl-CoA (R00405, EC 6.2.1.5). Catalysed by succinyl-CoA synthetase alpha subunit: sucD (PE062_04455); succinyl-CoA synthetase beta subunit: sucC (PE062_04450).
5) Succinate <=> Fumarate. Quinone + Succinate <=> Hydroquinone + Fumarate (R02164, EC 1.3.5.1). Catalysed by succinate dehydrogenase flavoprotein subunit: sdhA (PE062_03385); succinate dehydrogenase cytochrome b subunit: sdhC (PE062_03375); succinate dehydrogenase membrane anchor subunit: sdhD (PE062_03380); succinate dehydrogenase subunit D: PE062_18590.
6) Fumarate <=> (S)-Malate. (S)-Malate <=> Fumarate + H2O (R01082, EC 4.2.1.2). Catalysed by fumarate hydratase, class II: fumC (PE062_01085).
7) (S)-Malate => Oxaloacetate. Reaction R00342 or R00361.

[Pyruvate oxidation, pyruvate => acetyl-CoA (module M00307, complete in this genome)]
1) Pyruvate + Thiamin diphosphate => 2-(alpha-Hydroxyethyl)thiamine diphosphate. Pyruvate + Thiamin diphosphate <=> 2-(alpha-Hydroxyethyl)thiamine diphosphate + CO2 (R00014, EC 1.2.4.1). Catalysed by pyruvate dehydrogenase E1 component: mdeB (PE062_03440), aceE (PE062_07260).
2) 2-(alpha-Hydroxyethyl)thiamine diphosphate + Enzyme N6-(lipoyl)lysine <=> [Dihydrolipoyllysine-residue acetyltransferase] S-acetyldihydrolipoyllysine + Thiamin diphosphate (R03270, EC 1.2.4.1). Catalysed by pyruvate dehydrogenase E1 component: mdeB, aceE.
3) [Dihydrolipoyllysine-residue acetyltransferase] S-acetyldihydrolipoyllysine <=> Acetyl-CoA + Enzyme N6-(dihydrolipoyl)lysine. Acetyl-CoA + Enzyme N6-(dihydrolipoyl)lysine <=> CoA + [Dihydrolipoyllysine-residue acetyltransferase] S-acetyldihydrolipoyllysine (R02569, EC 2.3.1.12). Catalysed by pyruvate dehydrogenase E2 component (dihydrolipoyllysine-residue acetyltransferase): PE062_21325.
Alternative to steps 1-3: Pyruvate => Acetyl-CoA. Pyruvate + CoA + NAD+ <=> Acetyl-CoA + CO2 + NADH + H+ (R00209, EC 1.2.1.104). Catalysed by pyruvate dehydrogenase E1 component: mdeB, aceE; dihydrolipoyl dehydrogenase: PE062_09010, lpdA; pyruvate dehydrogenase E2 component (dihydrolipoyllysine-residue acetyltransferase): PE062_21325.
4) Enzyme N6-(dihydrolipoyl)lysine <=> Enzyme N6-(lipoyl)lysine. Reaction R07618 (PE062_09010, lpdA), as in step 3 of module M00011.

[Citrate cycle, first carbon oxidation, oxaloacetate => 2-oxoglutarate (module M00010, complete in this genome)]
1) Oxaloacetate + Acetyl-CoA <=> Citrate. Citrate + CoA <=> Acetyl-CoA + H2O + Oxaloacetate (R00351, EC 2.3.3.5). Catalysed by 2-methylcitrate synthase: prpC (PE062_03355).
2) Citrate <=> Isocitrate. Citrate <=> cis-Aconitate + H2O (R01325, EC 4.2.1.3). Catalysed by aconitate hydratase 2 / 2-methylisocitrate dehydratase: acnB (PE062_14195); aconitate hydratase A / 2-methylisocitrate dehydratase: acnA (PE062_14220), acnA (PE062_17955). Then: Isocitrate <=> cis-Aconitate + H2O (R01900, EC 4.2.1.3). Catalysed by aconitate hydratase 2 / 2-methylisocitrate dehydratase: acnB; aconitate hydratase A / 2-methylisocitrate dehydratase: acnA. Alternatively: Citrate <=> Isocitrate (R01324, EC 4.2.1.3). Catalysed by aconitate hydratase 2 / 2-methylisocitrate dehydratase: acnB; aconitate hydratase A / 2-methylisocitrate dehydratase: acnA.
3) Isocitrate => 2-Oxoglutarate. Reaction R01899 then R00268 or R00267 or R00709.

[Modules complete in this genome]
Citrate cycle, first carbon oxidation, oxaloacetate => 2-oxoglutarate (M00010)
Citrate cycle, second carbon oxidation, 2-oxoglutarate => oxaloacetate (M00011)
Gluconeogenesis, oxaloacetate => fructose-6P (M00003)
Pyruvate oxidation, pyruvate => acetyl-CoA (M00307)
Methylcitrate cycle (M00982)
